Ruegeria pomeroyi DSS-3: enzymatic reactions outside pathways, EC 1.6

Source: RPOM246200Cyc

Reactions:
- an electron-transfer quinone + H+ [in] + NAD(P)H [in] => an electron-transfer quinol + NAD(P)+ [in] (EC 1.6.5.2; NQOR-RXN)
   enzyme: quinone oxidoreductase, encoded by SPO_RS01185
- NAD+ + NADPH => NADH + NADP+ (EC 1.6.1.2, 1.6.1.3; PYRNUTRANSHYDROGEN-RXN)
   enzyme: NAD(P)(+) transhydrogenase, encoded by SPO_RS19425
   enzyme: pyridine nucleotide transhydrogenase, encoded by pntB (SPO_RS14320)
   enzyme: NAD(P) transhydrogenase subunit alpha, encoded by SPO_RS14325
- NADH + H+ + an oxidized electron carrier <=> NAD+ + a reduced two electron carrier (EC 1.6.99.3; NADH-DEHYDROGENASE-RXN)
   enzyme: NADH:ubiquinone oxidoreductase subunit NDUFA12, encoded by SPO_RS05065
- NADH + H+ + an electron-transfer quinone <=> NAD+ + an electron-transfer quinol (EC 1.6.5.11; 1.6.99.5-RXN)
   enzyme: NADH-quinone oxidoreductase subunit F, encoded by SPO_RS14105
   enzyme: NADH-quinone oxidoreductase subunit L, encoded by SPO_RS14045
- NADH + menadione + H+ => NAD+ + menadiol (EC 1.6.5.11; NADH-DEHYDROGENASE-QUINONE-RXN)
   enzyme: NADH-quinone oxidoreductase subunit F, encoded by SPO_RS14105
   enzyme: NADH-quinone oxidoreductase subunit L, encoded by SPO_RS14045
